Pathway: Pinene, camphor and geraniol degradation - Rathayibacter tanaceti
KEGG pathway rte00907
Organism: Rathayibacter tanaceti (Prokaryotes > Bacteria > Actinomycetota > Rathayibacter)
Derived from the reference map by orthology, which does not show that the pathway is active here.
Only part of this genome's gene assignments is listed here.
Class: Metabolism > Metabolism of terpenoids and polyketides

## Reactions
* 3-Hydroxy-3-(4-methylpent-3-en-1-yl)glutaryl-CoA => 7-Methyl-3-oxo-6-octenoyl-CoA. 3-Hydroxy-3-(4-methylpent-3-en-1-yl)glutaryl-CoA <=> 7-Methyl-3-oxo-6-octenoyl-CoA + Acetate (R08090, EC 4.1.3.4). Catalysed by hydroxymethylglutaryl-CoA lyase: GSU10_14280.
* 7-Methyl-3-oxo-6-octenoyl-CoA => 5-Methylhex-4-enoyl-CoA. 7-Methyl-3-oxo-6-octenoyl-CoA + CoA <=> 5-Methylhex-4-enoyl-CoA + Acetyl-CoA (R08091, EC 2.3.1.16). Catalysed by acetyl-CoA acyltransferase: GSU10_07600.
* 5-Methyl-3-oxo-4-hexenoyl-CoA => 3-Methylcrotonyl-CoA. 5-Methyl-3-oxo-4-hexenoyl-CoA + CoA <=> 3-Methylcrotonyl-CoA + Acetyl-CoA (R08095, EC 2.3.1.16). Catalysed by acetyl-CoA acyltransferase: GSU10_07600.
